# Virion - Human immunodeficiency virus - Neogale vison (American mink)
KEGG pathway nvs03260
Organism: Neogale vison (American mink) (Eukaryotes > Animals > Mammals > Carnivora)
The steps and any description are KEGG's general ones. This genome's genes are matched to them by orthology.
Class: Genetic Information Processing > Information processing in viruses

Genes
* 122909492: C-C chemokine receptor type 5 [K04180]
* CXCR4 (122902697): C-X-C chemokine receptor type 4 [K04189]
* CD4 (122891290): T-cell surface glycoprotein CD4 isoform X1 [K06454]
* 122910789: CD209 antigen-like protein E [K06563]
